DTDP-L-rhamnose biosynthesis in Aliivibrio salmonicida LFI1238

Class: Carbohydrate biosynthesis. Proteins placed by automatic annotation (unreviewed entries).

Member: dTDP-4-dehydrorhamnose 3,5-epimerase (EC 5.1.3.13). Genes: rmlC (VSAL_I3021, B6EHC9), rmlC (VSAL_I0177, B6EPD4)
  dTDP-4-dehydro-6-deoxy-alpha-D-glucose = dTDP-4-dehydro-beta-L-rhamnose [RHEA:16969]
Member: dTDP-4-dehydrorhamnose reductase (EC 1.1.1.133). Genes: rmlD (VSAL_I3020, B6EHC8)
  dTDP-beta-L-rhamnose + NADP(+) = dTDP-4-dehydro-beta-L-rhamnose + NADPH + H(+) [RHEA:21796]
